Organism: Leptospira borgpetersenii serovar Hardjo-bovis str. JB197. Proteins placed by automatic annotation (unreviewed entries).

Sub-pathway: 7,8-dihydrofolate from 2-amino-4-hydroxy-6-hydroxymethyl-7,8-dihydropteridine diphosphate and 4-aminobenzoate
Step 1 of 2: dihydropteroate synthase (EC 2.5.1.15). Genes: folP (LBJ_0045, Q04WC1)
  (7,8-dihydropterin-6-yl)methyl diphosphate + 4-aminobenzoate = 7,8-dihydropteroate + diphosphate [RHEA:19949]

Not placed at a step:
Other members. Genes: folK (LBJ_0346, Q04VK2)

Pathway: tetrahydrofolate biosynthesis (cofactor biosynthesis) in Leptospira borgpetersenii serovar Hardjo-bovis str. JB197.
